L-proline biosynthesis in candidate division MSBL1 archaeon SCGC-AAA259O05

Class: Amino-acid biosynthesis. Proteins placed by automatic annotation (unreviewed entries).

Sub-pathway: L-glutamate 5-semialdehyde from L-glutamate
Step 1 of 2: glutamate 5-kinase (EC 2.7.2.11). Genes: proB (AKJ41_04105, A0A133V1T8)
  L-glutamate + ATP = L-glutamyl 5-phosphate + ADP [RHEA:14877]
Step 2 of 2: glutamate-5-semialdehyde dehydrogenase (EC 1.2.1.41). Genes: proA (AKJ41_04095, A0A133V1V6)
  L-glutamate 5-semialdehyde + phosphate + NADP(+) = L-glutamyl 5-phosphate + NADPH + H(+) [RHEA:19541]
